UTP and CTP de novo biosynthesis

Organism: Zea mays Ms71
Source: MaizeGDB_E2P2_Ms71 E2P2 pathway table (computationally predicted pathway/genome database)

Identifier: PWY-7176
Pathway class: Pyrimidine Ribonucleotide De Novo Biosynthesis
Linked pathways: UMP -> pyrimidine nucleobases salvage I -> UMP biosynthesis I; CTP -> pyrimidine deoxyribonucleotides de novo biosynthesis I
Evidence in the reference record: experimental

Summary (from the reference record of this pathway):
General Background Pyrimidine and purine nucleotides are found in all living organisms. They are essential components of nucleic acids, and play a crucial role in growth, development and reproduction, as well as in a large number of essential metabolic progressions such as interconversions from sugars to polysaccharides, glycoproteins and phospholipids [PMID 9576794, 12369616, 16024685, 16669783]. The de novo pyrimidine nucleotide biosynthetic pathway (see UMP biosynthesis I) converts hydrogencarbonate, L-glutamine, L-aspartate and 5-phospho-α-D-ribose 1-diphosphate (PRPP) to UMP (UMP). This pathway appears to be one of the most ancient biochemical pathways as it is evolutionary conserved in all species. UMP is subsequently converted to other pyrimidines, as described in this pathway. About This Pathway The de novo biosynthesis of pyrimidine nucleotides starts with UMP, and proceeds via UDP to UTP. CTP is only formed de novo by deamination of UTP. The first enzyme of the pathway, UMP kinase, catalyzes the phosphorylation of UMP to form UDP. The eukaryotic enzyme also catalyzes the phosphorylation of CMP to CDP, and was thus named UMP/CMP kinase [PMID 15604701]. The next enzyme in the pathway, nucleoside diphosphate kinase (NDK), catalyzes a reaction in which the terminal phosphate of a nucleoside-triphosphate is transferred to a nucleoside-diphosphate - in this case, the transfer of a phosphate from the purine ATP to the pyrimidine UDP, forming UTP. The enzyme has a broad substrate specificity, and is involved in the biosynthesis of several nucleoside-triphosphates, including formation of CTP from CDP. In the plant Arabidopsis thaliana the enzyme is encoded by a small gene family and has been demonstrated to mediate polar auxin transport [PMID 15927941] and interact with other proteins conferring stress tolerance [PMID 12506203]. Interconversion between thymidine and cytidine nucleotides is made possible by the glutamine (or ammonia)-dependent enzyme CTP synthase.

Steps:
1. ATP + UMP => ADP + UDP (EC 2.7.4.22, 2.7.4.14; RXN-12002)
   enzyme: UMP kinase, encoded by Zm00035ab086510, Zm00035ab144660, Zm00035ab376110
2. ATP + UDP => ADP + UTP (EC 2.7.4.6; UDPKIN-RXN)
   enzyme: nucleoside-diphosphate kinase, encoded by Zm00035ab024230, Zm00035ab188090, Zm00035ab254480, Zm00035ab309180, Zm00035ab335050, Zm00035ab358680, Zm00035ab425520, Zm00035ab425690
3. ATP + UTP + L-glutamine + H2O => 2 H+ + ADP + phosphate + CTP + L-glutamate (EC 6.3.4.2; CTPSYN-RXN)
   enzyme: CTP synthase (glutamine hydrolyzing), encoded by Zm00035ab141690, Zm00035ab163200, Zm00035ab167320, Zm00035ab235810, Zm00035ab297370, Zm00035ab307820, Zm00035ab357310, Zm00035ab371940, Zm00035ab373100

Genes (20): Zm00035ab086510, Zm00035ab144660, Zm00035ab376110, Zm00035ab024230, Zm00035ab188090, Zm00035ab254480, Zm00035ab309180, Zm00035ab335050, Zm00035ab358680, Zm00035ab425520, Zm00035ab425690, Zm00035ab141690, Zm00035ab163200, Zm00035ab167320, Zm00035ab235810, Zm00035ab297370, Zm00035ab307820, Zm00035ab357310, Zm00035ab371940, Zm00035ab373100
